One subsystem of AGORA2 Corynebacterium ulcerans BR AD22, a genome-scale metabolic model of Corynebacterium ulcerans BR AD22, version 2.01: 138 reactions and 111 genes.

reaction | equation | compartment | EC | gene rule | PMID
Demand for ATP, Cytosolic | ATP + H2O -> ADP + H+ + phosphate | cytosol | - | - | -
DNA replication | -> DNA replication | cytosol | - | CULC22_RS07345 and CULC22_RS00030 and CULC22_RS07555 and unknown gene and CULC22_RS03500 and CULC22_RS00015 and unknown gene and (WP_013912069.1 or CULC22_RS08675 or WP_042891619.1 or CULC22_RS11495 or CULC22_RS11960 or WP_013912606.1) and unknown gene and CULC22_RS04655 and CULC22_RS06250 and CULC22_RS05265 and CULC22_RS08755 and (CULC22_RS08135 or WP_013911962.1) and unknown genes and (CULC22_RS00050 or WP_013910420.1) and (CULC22_RS00005 or CULC22_RS00010) and (WP_013910673.1 or CULC22_RS01370) and unknown gene and CULC22_RS05240 and CULC22_RS00965 and unknown gene | -
Protein biosynthesis | -> Protein biosynthesis | cytosol | - | CULC22_RS02140 and unknown gene and CULC22_RS07315 and CULC22_RS08860 and CULC22_RS02135 and (CULC22_RS10195 or CULC22_RS10915) and CULC22_RS08825 and CULC22_RS09375 and CULC22_RS05100 and CULC22_RS06560 and CULC22_RS02055 and CULC22_RS07195 and CULC22_RS02150 and unknown genes and CULC22_RS04720 and CULC22_RS02015 and CULC22_RS02145 and CULC22_RS02035 and CULC22_RS03585 and CULC22_RS02030 and CULC22_RS05115 and CULC22_RS06395 and (CULC22_RS06240 or WP_013911595.1) and CULC22_RS04845 and CULC22_RS02155 and CULC22_RS02240 and CULC22_RS02300 and CULC22_RS02095 and CULC22_RS02230 and CULC22_RS06435 and CULC22_RS02595 and unknown gene and CULC22_RS07280 and CULC22_RS03575 and CULC22_RS04670 and CULC22_RS07600 and CULC22_RS05095 and CULC22_RS01955 and CULC22_RS11490 and CULC22_RS02025 and CULC22_RS11915 and CULC22_RS03580 and CULC22_RS03560 and CULC22_RS08740 and CULC22_RS06380 and CULC22_RS02045 and CULC22_RS02130 and CULC22_RS04665 and CULC22_RS02090 and CULC22_RS02250 and CULC22_RS03675 and CULC22_RS02085 and CULC22_RS02235 and (WP_042891824.1 or CULC22_RS10280) and CULC22_RS02010 and CULC22_RS11190 and CULC22_RS10090 and CULC22_RS02040 and CULC22_RS01825 and CULC22_RS03565 and CULC22_RS02020 and CULC22_RS02305 and CULC22_RS01800 and CULC22_RS02060 and CULC22_RS05170 and CULC22_RS06990 and unknown gene and CULC22_RS01820 and CULC22_RS08820 and CULC22_RS04470 and CULC22_RS01950 and CULC22_RS05120 and CULC22_RS11585 and CULC22_RS03570 and CULC22_RS02050 and CULC22_RS11500 | -
RNA transcription | -> RNA transcription | cytosol | - | unknown genes and CULC22_RS07300 and CULC22_RS07045 and (CULC22_RS07365 or WP_013911808.1) and CULC22_RS06695 and CULC22_RS11845 and unknown gene and CULC22_RS01875 and unknown gene and CULC22_RS01870 and (WP_013912689.1 or CULC22_RS11910) and CULC22_RS02245 | -
Boundary reactions, cytosol, leaves the system: 4-Hydroxy-benzyl alcohol; 5-deoxyribose; S-Adenosyl-4-methylthio-2-oxobutanoate; Sodium; Biotin; 5-Deoxyadenosine; teichuronic acid (GlcA + GalNac, 45 repeating unit); [ThiS protein].
Boundary reactions, extracellular space, both ways: 1,2-Diacyl-sn-glycerol (dioctadecanoyl, n-C18:0); 4-Amino-5-hydroxymethyl-2-methylpyrimidine; chenodeoxycholate; Tyr-194 of apo-glycogenin protein (primer for glycogen synthesis); Acetate; N-acetyl-D-glucosamine; Adenosylcobalamin; L-alanine; L-alanyl-L-aspartate; L-alanyl-L-glutamine; L-alanyl-L-glutamate; L-alanylglycine; L-alanyl-L-histidine; L-alanyl-L-leucine; L-alanyl-L-threonine; L-arabinose; Arbutin; L-arginine; Biotin; benzoate; Benzamide; calcium(2+); Cob(I)alamin; Cob(II)alamin; Cadmium; L-cysteinylglycine; Choline; Cholate; Citrate; Chloride; Carbon dioxide; Co2+; Cu2+; deoxycholic acid; Gemcitabine; 2,2-Difluorodeoxyuridine; glycochenodeoxycholate; Fe3+; Formate; D-Fructose; galactitol; D-Glucosamine; glycolaldehyde; glycocholate; D-glucose; L-glutamine; L-glutamate; Glycine; Glycyl-L-asparagine; Glycyl-L-aspartate; glycine betaine; Glycerol; Glycerol 3-phosphate; Gly-Cys; Glycyl-L-glutamine; Glycyl-L-glutamate; glycogen, structure 2 (glycogenin-1,6-{7[1,4-Glc], 4[1,4-Glc]}); glycogen, structure 4 (glycogenin-1,6-{2[1,4-Glc], [1,4-Glc]}); glycogen, structure 5 (glycogenin-2[1,4-Glc]); Glycylleucine; Glycyl-L-methionine; Glycylphenylalanine; Glycylproline; Glycyl-L-tyrosine; proton; Water; Hg2+; Hypoxanthine; L-isoleucine; potassium; L-lactate; L-leucine; L-malate; Maltose; Maltohexaose; maltotriose; D-Mannose; D-Methionine; L-methionine; L-methionyl-L-alanine; L-methionine-R-sulfoxide; L-Methionine Sulfoxide; magnesium; Mn2+; D-Mannitol; Menaquinone 8; Sodium; Nicotinate; Ammonium; Nitrite; O2; Ornithine; oxalate(2-); Lead; L-phenylalanine; Protoheme; hydrogenphosphate; Pimelate; (R)-Pantothenate; Propionate; Diphosphate; L-proline; Riboflavin; Salicin; D-glucitol; L-serine; sulfate; Spermidine; Succinate; Sucrose; Taurine; taurocholate; taurochenodeoxycholate; Taurodeoxycholic acid; Thiamin; Trehalose; L-tryptophan; L-tyrosine; uracil; L-valine; Xanthine; Zinc.
Boundary reactions, cytosol, both ways: Produced biomass; Peptidoglycan polymer (n-1 subunits); Sulfur; Thiocarboxy-[ThiS protein].

Subsystem: Exchange/demand reaction